A KEGG organism pathway
Organism: Trachemys scripta elegans (red-eared slider) (Eukaryotes > Animals > Reptiles > Testudines)
Projected from a reference pathway through KEGG orthologs, so not all of it need apply to this organism.

Reactions
- L-Selenocysteine => L-Alanine + Hydrogen selenide. L-Selenocysteine + Reduced acceptor <=> Hydrogen selenide + L-Alanine + Acceptor (R03599, EC 4.4.1.16). Catalysed by selenocysteine lyase: SCLY (117882585).
- Hydrogen selenide => Selenophosphoric acid. ATP + Hydrogen selenide + H2O <=> AMP + Selenophosphoric acid + Orthophosphate (R03595, EC 2.7.9.3). Catalysed by selenide, water dikinase: SEPHS1 (117874693).
- O-Phosphoseryl-tRNA(Sec) + Selenophosphoric acid => L-Selenocysteinyl-tRNA(Sec). O-Phosphoseryl-tRNA(Sec) + Selenophosphoric acid + H2O <=> L-Selenocysteinyl-tRNA(Sec) + 2 Orthophosphate (R08224, EC 2.9.1.2). Catalysed by O-phospho-L-seryl-tRNASec:L-selenocysteinyl-tRNA synthase: SEPSECS (117878447).
- Selenate => Adenylyl selenate. ATP + Selenate <=> Diphosphate + Adenylyl selenate (R04929, EC 2.7.7.4). Catalysed by 3'-phosphoadenosine 5'-phosphosulfate synthase: PAPSS1 (117878054), PAPSS2 (117879811).
- Se-Methyl-L-selenocysteine => Methaneselenol. Se-Methyl-L-selenocysteine + H2O <=> Pyruvate + Ammonia + Methaneselenol (R09366, EC 4.4.1.1, 4.4.1.13). Catalysed by kynurenine---oxoglutarate transaminase / cysteine-S-conjugate beta-lyase / glutamine---phenylpyruvate transaminase: KYAT3 (117881278), KYAT1 (117889383); cystathionine gamma-lyase: CTH (117881684).
- Se-Methyl-L-selenocysteine => Methylselenopyruvate. Se-Methyl-L-selenocysteine + 4-Methylthio-2-oxobutanoic acid <=> Methylselenopyruvate + L-Methionine (R09373, EC 2.6.1.-). Catalysed by kynurenine---oxoglutarate transaminase / cysteine-S-conjugate beta-lyase / glutamine---phenylpyruvate transaminase: KYAT3, KYAT1.
- L-Selenocystathionine => Selenohomocysteine. L-Selenocystathionine + H2O <=> Selenohomocysteine + Ammonia + Pyruvate (R04941, EC 4.4.1.13). Catalysed by kynurenine---oxoglutarate transaminase / cysteine-S-conjugate beta-lyase / glutamine---phenylpyruvate transaminase: KYAT3, KYAT1.
- Selenohomocysteine => L-Selenomethionine. Selenohomocysteine + 5-Methyltetrahydropteroyltri-L-glutamate <=> L-Selenomethionine + Tetrahydropteroyltri-L-glutamate (R09365, EC 2.1.1.13). Catalysed by 5-methyltetrahydrofolate--homocysteine methyltransferase: MTR (117874681).
- L-Selenomethionine => Methaneselenol. L-Selenomethionine + H2O <=> Methaneselenol + Ammonia + 2-Oxobutanoate (R04770, EC 4.4.1.1). Catalysed by cystathionine gamma-lyase: CTH.
- L-Selenomethionine => Selenomethionyl-tRNA(Met). ATP + L-Selenomethionine + tRNA(Met) <=> AMP + Diphosphate + Selenomethionyl-tRNA(Met) (R04773, EC 6.1.1.10). Catalysed by methionyl-tRNA synthetase: MARS2 (117883174).
- Selenite => Hydrogen selenide. Hydrogen selenide + 3 NADP+ + 3 H2O <=> Selenite + 3 NADPH + 5 H+ (R03596, EC 1.8.1.9). Catalysed by thioredoxin reductase (NADPH): TXNRD3 (117880290), TXNRD1 (117881334), TXNRD2 (117888355).
- L-Seryl-tRNA(Sec) => O-Phosphoseryl-tRNA(Sec). L-Seryl-tRNA(Sec) + ATP <=> O-Phosphoseryl-tRNA(Sec) + ADP (R08223, EC 2.7.1.164). Catalysed by O-phosphoseryl-tRNA(Sec) kinase: PSTK (117880735).
- Methylselenic acid => Methaneselenol. 2 NADPH + 2 H+ + Methylselenic acid <=> 2 NADP+ + 2 H2O + Methaneselenol (R09372, EC 1.8.1.9). Catalysed by thioredoxin reductase (NADPH): TXNRD3, TXNRD1, TXNRD2.

The pathway described above: Selenocompound metabolism - Trachemys scripta elegans (red-eared slider)
KEGG pathway tst00450
Class: Metabolism > Metabolism of other amino acids
